Fatty acid biosynthesis - Acidovorax radicis
KEGG pathway arad00061
Organism: Acidovorax radicis (Prokaryotes > Bacteria > Betaproteobacteria > Acidovorax)
Genes are placed on KEGG's reference pathway by orthology. The organism may not use every step.
Class: Metabolism > Lipid metabolism

## Fatty acid biosynthesis, elongation (module M00083, complete in this genome)
1. Acetyl-[acyl-carrier protein] + Malonyl-[acyl-carrier protein] => Acetoacetyl-[acp]. Acetyl-[acyl-carrier protein] + Malonyl-[acyl-carrier protein] <=> Acetoacetyl-[acp] + CO2 + Acyl-carrier protein (R04355, EC 2.3.1.179, 2.3.1.41). Catalysed by 3-oxoacyl-[acyl-carrier-protein] synthase I: fabB (KI609_03220); 3-oxoacyl-[acyl-carrier-protein] synthase II: fabF (KI609_07000), fabF (KI609_19465).
2. Acetoacetyl-[acp] <=> (3R)-3-Hydroxybutanoyl-[acyl-carrier protein]. (3R)-3-Hydroxybutanoyl-[acyl-carrier protein] + NADP+ <=> Acetoacetyl-[acp] + NADPH + H+ (R04533, EC 1.1.1.100). Catalysed by 3-oxoacyl-[acyl-carrier protein] reductase: KI609_06110, fabG (KI609_06990), KI609_14275, KI609_21660, KI609_21780.
3. (3R)-3-Hydroxybutanoyl-[acyl-carrier protein] <=> But-2-enoyl-[acyl-carrier protein]. (3R)-3-Hydroxybutanoyl-[acyl-carrier protein] <=> But-2-enoyl-[acyl-carrier protein] + H2O (R04428, EC 4.2.1.59). Catalysed by 3-hydroxyacyl-[acyl-carrier protein] dehydratase / trans-2-decenoyl-[acyl-carrier protein] isomerase: fabA (KI609_03215); 3-hydroxyacyl-[acyl-carrier-protein] dehydratase: fabZ (KI609_08810).
4. But-2-enoyl-[acyl-carrier protein] <=> Butyryl-[acp]. Butyryl-[acp] + NAD+ <=> But-2-enoyl-[acyl-carrier protein] + NADH + H+ (R04429, EC 1.3.1.9). Catalysed by enoyl-[acyl-carrier protein] reductase I: fabI (KI609_09960); enoyl-[acyl-carrier protein] reductase II: KI609_15845. Alternatively: Butyryl-[acp] + NADP+ <=> But-2-enoyl-[acyl-carrier protein] + NADPH + H+ (R04430, EC 1.3.1.10). Catalysed by enoyl-[acyl-carrier protein] reductase I: fabI.
5. Butyryl-[acp] + Malonyl-[acyl-carrier protein] => 3-Oxohexanoyl-[acp]. Butyryl-[acp] + Malonyl-[acyl-carrier protein] <=> 3-Oxohexanoyl-[acp] + CO2 + Acyl-carrier protein (R04952, EC 2.3.1.179, 2.3.1.41). Catalysed by 3-oxoacyl-[acyl-carrier-protein] synthase I: fabB; 3-oxoacyl-[acyl-carrier-protein] synthase II: fabF.
6. 3-Oxohexanoyl-[acp] <=> (3R)-3-Hydroxyhexanoyl-[acyl-carrier protein]. (3R)-3-Hydroxyhexanoyl-[acyl-carrier protein] + NADP+ <=> 3-Oxohexanoyl-[acp] + NADPH + H+ (R04953, EC 1.1.1.100). Catalysed by 3-oxoacyl-[acyl-carrier protein] reductase: KI609_06110, fabG, KI609_14275, KI609_21660, KI609_21780.
7. (3R)-3-Hydroxyhexanoyl-[acyl-carrier protein] <=> trans-Hex-2-enoyl-[acp]. (3R)-3-Hydroxyhexanoyl-[acyl-carrier protein] <=> trans-Hex-2-enoyl-[acp] + H2O (R04954, EC 4.2.1.59). Catalysed by 3-hydroxyacyl-[acyl-carrier protein] dehydratase / trans-2-decenoyl-[acyl-carrier protein] isomerase: fabA; 3-hydroxyacyl-[acyl-carrier-protein] dehydratase: fabZ.
8. trans-Hex-2-enoyl-[acp] <=> Hexanoyl-[acp]. Hexanoyl-[acp] + NAD+ <=> trans-Hex-2-enoyl-[acp] + NADH + H+ (R04955, EC 1.3.1.9). Catalysed by enoyl-[acyl-carrier protein] reductase I: fabI; enoyl-[acyl-carrier protein] reductase II: KI609_15845. Alternatively: Hexanoyl-[acp] + NADP+ <=> trans-Hex-2-enoyl-[acp] + NADPH + H+ (R04956, EC 1.3.1.10). Catalysed by enoyl-[acyl-carrier protein] reductase I: fabI.
9. Hexanoyl-[acp] + Malonyl-[acyl-carrier protein] => 3-Oxooctanoyl-[acp]. Hexanoyl-[acp] + Malonyl-[acyl-carrier protein] <=> 3-Oxooctanoyl-[acp] + CO2 + Acyl-carrier protein (R04957, EC 2.3.1.179, 2.3.1.41). Catalysed by 3-oxoacyl-[acyl-carrier-protein] synthase I: fabB; 3-oxoacyl-[acyl-carrier-protein] synthase II: fabF.
10. 3-Oxooctanoyl-[acp] <=> (3R)-3-Hydroxyoctanoyl-[acyl-carrier protein]. (3R)-3-Hydroxyoctanoyl-[acyl-carrier protein] + NADP+ <=> 3-Oxooctanoyl-[acp] + NADPH + H+ (R04536, EC 1.1.1.100). Catalysed by 3-oxoacyl-[acyl-carrier protein] reductase: KI609_06110, fabG, KI609_14275, KI609_21660, KI609_21780.
11. (3R)-3-Hydroxyoctanoyl-[acyl-carrier protein] <=> trans-Oct-2-enoyl-[acp]. (3R)-3-Hydroxyoctanoyl-[acyl-carrier protein] <=> trans-Oct-2-enoyl-[acp] + H2O (R04537, EC 4.2.1.59). Catalysed by 3-hydroxyacyl-[acyl-carrier protein] dehydratase / trans-2-decenoyl-[acyl-carrier protein] isomerase: fabA; 3-hydroxyacyl-[acyl-carrier-protein] dehydratase: fabZ.
12. trans-Oct-2-enoyl-[acp] <=> Octanoyl-[acp]. Octanoyl-[acp] + NAD+ <=> trans-Oct-2-enoyl-[acp] + NADH + H+ (R04958, EC 1.3.1.9). Catalysed by enoyl-[acyl-carrier protein] reductase I: fabI; enoyl-[acyl-carrier protein] reductase II: KI609_15845. Alternatively: Octanoyl-[acp] + NADP+ <=> trans-Oct-2-enoyl-[acp] + NADPH + H+ (R04959, EC 1.3.1.10). Catalysed by enoyl-[acyl-carrier protein] reductase I: fabI.
13. Octanoyl-[acp] + Malonyl-[acyl-carrier protein] => 3-Oxodecanoyl-[acp]. Octanoyl-[acp] + Malonyl-[acyl-carrier protein] <=> 3-Oxodecanoyl-[acp] + CO2 + Acyl-carrier protein (R04960, EC 2.3.1.179, 2.3.1.41). Catalysed by 3-oxoacyl-[acyl-carrier-protein] synthase I: fabB; 3-oxoacyl-[acyl-carrier-protein] synthase II: fabF.
14. 3-Oxodecanoyl-[acp] <=> (3R)-3-Hydroxydecanoyl-[acyl-carrier protein]. (3R)-3-Hydroxydecanoyl-[acyl-carrier protein] + NADP+ <=> 3-Oxodecanoyl-[acp] + NADPH (R04534, EC 1.1.1.100). Catalysed by 3-oxoacyl-[acyl-carrier protein] reductase: KI609_06110, fabG, KI609_14275, KI609_21660, KI609_21780.
15. (3R)-3-Hydroxydecanoyl-[acyl-carrier protein] <=> trans-Dec-2-enoyl-[acp]. (3R)-3-Hydroxydecanoyl-[acyl-carrier protein] <=> trans-Dec-2-enoyl-[acp] + H2O (R04535, EC 4.2.1.59). Catalysed by 3-hydroxyacyl-[acyl-carrier protein] dehydratase / trans-2-decenoyl-[acyl-carrier protein] isomerase: fabA; 3-hydroxyacyl-[acyl-carrier-protein] dehydratase: fabZ.
16. trans-Dec-2-enoyl-[acp] <=> Decanoyl-[acp]. Decanoyl-[acp] + NAD+ <=> trans-Dec-2-enoyl-[acp] + NADH + H+ (R04961, EC 1.3.1.9). Catalysed by enoyl-[acyl-carrier protein] reductase I: fabI; enoyl-[acyl-carrier protein] reductase II: KI609_15845. Alternatively: Decanoyl-[acp] + NADP+ <=> trans-Dec-2-enoyl-[acp] + NADPH + H+ (R04962, EC 1.3.1.10). Catalysed by enoyl-[acyl-carrier protein] reductase I: fabI.
17. Decanoyl-[acp] + Malonyl-[acyl-carrier protein] => 3-Oxododecanoyl-[acp]. Decanoyl-[acp] + Malonyl-[acyl-carrier protein] <=> 3-Oxododecanoyl-[acp] + CO2 + Acyl-carrier protein (R04963, EC 2.3.1.179, 2.3.1.41). Catalysed by 3-oxoacyl-[acyl-carrier-protein] synthase I: fabB; 3-oxoacyl-[acyl-carrier-protein] synthase II: fabF.
18. 3-Oxododecanoyl-[acp] <=> (3R)-3-Hydroxydodecanoyl-[acyl-carrier protein]. (3R)-3-Hydroxydodecanoyl-[acyl-carrier protein] + NADP+ <=> 3-Oxododecanoyl-[acp] + NADPH + H+ (R04964, EC 1.1.1.100). Catalysed by 3-oxoacyl-[acyl-carrier protein] reductase: KI609_06110, fabG, KI609_14275, KI609_21660, KI609_21780.
19. (3R)-3-Hydroxydodecanoyl-[acyl-carrier protein] <=> trans-Dodec-2-enoyl-[acp]. (3R)-3-Hydroxydodecanoyl-[acyl-carrier protein] <=> trans-Dodec-2-enoyl-[acp] + H2O (R04965, EC 4.2.1.59). Catalysed by 3-hydroxyacyl-[acyl-carrier protein] dehydratase / trans-2-decenoyl-[acyl-carrier protein] isomerase: fabA; 3-hydroxyacyl-[acyl-carrier-protein] dehydratase: fabZ.
20. trans-Dodec-2-enoyl-[acp] <=> Dodecanoyl-[acyl-carrier protein]. Dodecanoyl-[acyl-carrier protein] + NAD+ <=> trans-Dodec-2-enoyl-[acp] + NADH + H+ (R04724, EC 1.3.1.9). Catalysed by enoyl-[acyl-carrier protein] reductase I: fabI; enoyl-[acyl-carrier protein] reductase II: KI609_15845. Alternatively: Dodecanoyl-[acyl-carrier protein] + NADP+ <=> trans-Dodec-2-enoyl-[acp] + NADPH + H+ (R04725, EC 1.3.1.10). Catalysed by enoyl-[acyl-carrier protein] reductase I: fabI.
21. Dodecanoyl-[acyl-carrier protein] + Malonyl-[acyl-carrier protein] => 3-Oxotetradecanoyl-[acp]. Dodecanoyl-[acyl-carrier protein] + Malonyl-[acyl-carrier protein] <=> 3-Oxotetradecanoyl-[acp] + CO2 + Acyl-carrier protein (R04726, EC 2.3.1.179, 2.3.1.41). Catalysed by 3-oxoacyl-[acyl-carrier-protein] synthase I: fabB; 3-oxoacyl-[acyl-carrier-protein] synthase II: fabF.
22. 3-Oxotetradecanoyl-[acp] <=> (3R)-3-Hydroxytetradecanoyl-[acyl-carrier protein]. (3R)-3-Hydroxytetradecanoyl-[acyl-carrier protein] + NADP+ <=> 3-Oxotetradecanoyl-[acp] + NADPH + H+ (R04566, EC 1.1.1.100). Catalysed by 3-oxoacyl-[acyl-carrier protein] reductase: KI609_06110, fabG, KI609_14275, KI609_21660, KI609_21780.
23. (3R)-3-Hydroxytetradecanoyl-[acyl-carrier protein] <=> trans-Tetradec-2-enoyl-[acp]. (3R)-3-Hydroxytetradecanoyl-[acyl-carrier protein] <=> trans-Tetradec-2-enoyl-[acp] + H2O (R04568, EC 4.2.1.59). Catalysed by 3-hydroxyacyl-[acyl-carrier protein] dehydratase / trans-2-decenoyl-[acyl-carrier protein] isomerase: fabA; 3-hydroxyacyl-[acyl-carrier-protein] dehydratase: fabZ.
24. trans-Tetradec-2-enoyl-[acp] <=> Tetradecanoyl-[acp]. Tetradecanoyl-[acp] + NAD+ <=> trans-Tetradec-2-enoyl-[acp] + NADH + H+ (R04966, EC 1.3.1.9). Catalysed by enoyl-[acyl-carrier protein] reductase I: fabI; enoyl-[acyl-carrier protein] reductase II: KI609_15845. Alternatively: Tetradecanoyl-[acp] + NADP+ <=> trans-Tetradec-2-enoyl-[acp] + NADPH + H+ (R04967, EC 1.3.1.10). Catalysed by enoyl-[acyl-carrier protein] reductase I: fabI.
25. Tetradecanoyl-[acp] + Malonyl-[acyl-carrier protein] => 3-Oxohexadecanoyl-[acp]. Tetradecanoyl-[acp] + Malonyl-[acyl-carrier protein] <=> 3-Oxohexadecanoyl-[acp] + CO2 + Acyl-carrier protein (R04968, EC 2.3.1.179, 2.3.1.41). Catalysed by 3-oxoacyl-[acyl-carrier-protein] synthase I: fabB; 3-oxoacyl-[acyl-carrier-protein] synthase II: fabF.
26. 3-Oxohexadecanoyl-[acp] <=> (3R)-3-Hydroxypalmitoyl-[acyl-carrier protein]. (3R)-3-Hydroxypalmitoyl-[acyl-carrier protein] + NADP+ <=> 3-Oxohexadecanoyl-[acp] + NADPH + H+ (R04543, EC 1.1.1.100). Catalysed by 3-oxoacyl-[acyl-carrier protein] reductase: KI609_06110, fabG, KI609_14275, KI609_21660, KI609_21780.
27. (3R)-3-Hydroxypalmitoyl-[acyl-carrier protein] <=> trans-Hexadec-2-enoyl-[acp]. (3R)-3-Hydroxypalmitoyl-[acyl-carrier protein] <=> trans-Hexadec-2-enoyl-[acp] + H2O (R04544, EC 4.2.1.59). Catalysed by 3-hydroxyacyl-[acyl-carrier protein] dehydratase / trans-2-decenoyl-[acyl-carrier protein] isomerase: fabA; 3-hydroxyacyl-[acyl-carrier-protein] dehydratase: fabZ.
28. trans-Hexadec-2-enoyl-[acp] <=> Hexadecanoyl-[acp]. Hexadecanoyl-[acp] + NAD+ <=> trans-Hexadec-2-enoyl-[acp] + NADH + H+ (R04969, EC 1.3.1.9). Catalysed by enoyl-[acyl-carrier protein] reductase I: fabI; enoyl-[acyl-carrier protein] reductase II: KI609_15845. Alternatively: Hexadecanoyl-[acp] + NADP+ <=> trans-Hexadec-2-enoyl-[acp] + NADPH + H+ (R04970, EC 1.3.1.10). Catalysed by enoyl-[acyl-carrier protein] reductase I: fabI.

## Fatty acid biosynthesis, initiation (module M00082, complete in this genome)
1. Acetyl-CoA <=> Malonyl-CoA. ATP + Acetyl-CoA + HCO3- <=> ADP + Orthophosphate + Malonyl-CoA (R00742, EC 6.4.1.2). Catalysed by acetyl-CoA carboxylase, biotin carboxylase subunit: accC (KI609_04350); acetyl-CoA carboxylase carboxyl transferase subunit alpha: KI609_15495; acetyl-CoA carboxylase carboxyl transferase subunit beta: accD (KI609_07330); acetyl-CoA carboxylase biotin carboxyl carrier protein: KI609_04345.
2. Malonyl-CoA => Malonyl-[acyl-carrier protein]. Malonyl-CoA + Acyl-carrier protein <=> CoA + Malonyl-[acyl-carrier protein] (R01626, EC 2.3.1.39). Catalysed by [acyl-carrier-protein] S-malonyltransferase: fabD (KI609_06985).
3. From the substrate of step 1: Acetyl-CoA => Acetyl-[acyl-carrier protein]. Reaction R01624. No gene is listed for this step.
4. Acetyl-[acyl-carrier protein] + Malonyl-[acyl-carrier protein] => Acetoacetyl-[acp]. Reaction R04355 (fabB, fabF), as in step 1 of module M00083.
* Alternative to steps 3-4: Acetyl-CoA + Malonyl-[acyl-carrier protein] => Acetoacetyl-[acp]. Acetyl-CoA + Malonyl-[acyl-carrier protein] <=> Acetoacetyl-[acp] + CoA + CO2 (R10707, EC 2.3.1.180). Catalysed by 3-oxoacyl-[acyl-carrier-protein] synthase III: KI609_06980.

## Further reactions
* Hexadecanoic acid => Palmitoyl-CoA. ATP + Hexadecanoic acid + CoA <=> AMP + Palmitoyl-CoA + Diphosphate (R01280, EC 6.2.1.3). Catalysed by long-chain-fatty-acid---CoA ligase: KI609_00970, KI609_02205, KI609_02730, KI609_03155, KI609_03580, KI609_11765, KI609_21315.
* Acyl-[acyl-carrier protein] + Malonyl-[acyl-carrier protein] => 3-Oxoacyl-[acyl-carrier protein]. Acyl-[acyl-carrier protein] + Malonyl-[acyl-carrier protein] <=> 3-Oxoacyl-[acyl-carrier protein] + CO2 + Acyl-carrier protein (R02768, EC 2.3.1.179, 2.3.1.41). Catalysed by 3-oxoacyl-[acyl-carrier-protein] synthase I: fabB; 3-oxoacyl-[acyl-carrier-protein] synthase II: fabF.
* 3-Oxoacyl-[acyl-carrier protein] <=> (3R)-3-Hydroxyacyl-[acyl-carrier protein]. (3R)-3-Hydroxyacyl-[acyl-carrier protein] + NADP+ <=> 3-Oxoacyl-[acyl-carrier protein] + NADPH + H+ (R02767, EC 1.1.1.100). Catalysed by 3-oxoacyl-[acyl-carrier protein] reductase: KI609_06110, fabG, KI609_14275, KI609_21660, KI609_21780.
* (3R)-3-Hydroxyacyl-[acyl-carrier protein] <=> trans-2,3-Dehydroacyl-[acyl-carrier protein]. (3R)-3-Hydroxyacyl-[acyl-carrier protein] <=> trans-2,3-Dehydroacyl-[acyl-carrier protein] + H2O (R10208, EC 4.2.1.59). Catalysed by 3-hydroxyacyl-[acyl-carrier protein] dehydratase / trans-2-decenoyl-[acyl-carrier protein] isomerase: fabA; 3-hydroxyacyl-[acyl-carrier-protein] dehydratase: fabZ.
* trans-2,3-Dehydroacyl-[acyl-carrier protein] <=> Acyl-[acyl-carrier protein]. Acyl-[acyl-carrier protein] + NAD+ <=> trans-2,3-Dehydroacyl-[acyl-carrier protein] + NADH + H+ (R01403, EC 1.3.1.9). Catalysed by enoyl-[acyl-carrier protein] reductase I: fabI; enoyl-[acyl-carrier protein] reductase II: KI609_15845.
* trans-2,3-Dehydroacyl-[acyl-carrier protein] <=> Acyl-[acyl-carrier protein]. Acyl-[acyl-carrier protein] + NADP+ <=> trans-2,3-Dehydroacyl-[acyl-carrier protein] + NADPH + H+ (R01404, EC 1.3.1.10). Catalysed by enoyl-[acyl-carrier protein] reductase I: fabI.
* Hexadecanoyl-[acp] + Malonyl-[acyl-carrier protein] => 3-Oxostearoyl-[acp]. Hexadecanoyl-[acp] + Malonyl-[acyl-carrier protein] <=> 3-Oxostearoyl-[acp] + Acyl-carrier protein + CO2 (R07762, EC 2.3.1.179, 2.3.1.41). Catalysed by 3-oxoacyl-[acyl-carrier-protein] synthase I: fabB; 3-oxoacyl-[acyl-carrier-protein] synthase II: fabF.
* 3-Oxostearoyl-[acp] <=> (3R)-3-Hydroxyoctadecanoyl-[acyl-carrier protein]. 3-Oxostearoyl-[acp] + NADPH + H+ <=> (3R)-3-Hydroxyoctadecanoyl-[acyl-carrier protein] + NADP+ (R07763, EC 1.1.1.100). Catalysed by 3-oxoacyl-[acyl-carrier protein] reductase: KI609_06110, fabG, KI609_14275, KI609_21660, KI609_21780.
* (3R)-3-Hydroxyoctadecanoyl-[acyl-carrier protein] <=> (2E)-Octadecenoyl-[acp]. (3R)-3-Hydroxyoctadecanoyl-[acyl-carrier protein] <=> (2E)-Octadecenoyl-[acp] + H2O (R07764, EC 2.3.1.-, 4.2.1.-). Catalysed by 3-hydroxyacyl-[acyl-carrier-protein] dehydratase: fabZ.
* (2E)-Octadecenoyl-[acp] <=> Octadecanoyl-[acyl-carrier protein]. (2E)-Octadecenoyl-[acp] + NADH + H+ <=> Octadecanoyl-[acyl-carrier protein] + NAD+ (R07765, EC 1.3.1.9). Catalysed by enoyl-[acyl-carrier protein] reductase I: fabI; enoyl-[acyl-carrier protein] reductase II: KI609_15845.
* trans-Dec-2-enoyl-[acp] <=> cis-Dec-3-enoyl-[acp] (R07639, EC 5.3.3.14). Catalysed by 3-hydroxyacyl-[acyl-carrier protein] dehydratase / trans-2-decenoyl-[acyl-carrier protein] isomerase: fabA.
* Long-chain fatty acid => Long-chain acyl-CoA. ATP + Long-chain fatty acid + CoA <=> AMP + Diphosphate + Long-chain acyl-CoA (R00390, EC 6.2.1.3). Catalysed by long-chain-fatty-acid---CoA ligase: KI609_00970, KI609_02205, KI609_02730, KI609_03155, KI609_03580, KI609_11765, KI609_21315.

## Other genes on the map
* acpP (KI609_06995): acyl carrier protein [K02078]

## Modules complete in this genome
* beta-Oxidation, acyl-CoA synthesis (M00086)
* Fatty acid biosynthesis, initiation (M00082)
* Fatty acid biosynthesis, elongation (M00083)
